Organism: Draconibacterium sediminis. Proteins placed by automatic annotation (unreviewed entries).

Member: GTP 3',8-cyclase (EC 4.1.99.22). Genes: LH29_12200 (A0A0D8JAT3)
  GTP + AH2 + S-adenosyl-L-methionine = (8S)-3',8-cyclo-7,8-dihydroguanosine 5'-triphosphate + 5'-deoxyadenosine + L-methionine + A + H(+) [RHEA:49576]
Member: cyclic pyranopterin monophosphate synthase (EC 4.6.1.17). Genes: moaC (LH29_22170, A0A0D8J509)
  (8S)-3',8-cyclo-7,8-dihydroguanosine 5'-triphosphate = cyclic pyranopterin phosphate + diphosphate [RHEA:49580]

Pathway: molybdopterin biosynthesis (cofactor biosynthesis) in Draconibacterium sediminis.
